One subsystem of Path2Models BMID000000141629, a genome-scale metabolic model of Ralstonia solanacearum PSI07: 34 reactions and 42 genes.
The model assigns no subsystems; reactions are grouped by the KEGG pathway of their KEGG reaction, so a group may be only a fragment of its pathway. Arrows are two-way because the pipeline did not curate directions.

1. Palmitoyl-CoA:oxygen 2-oxidoreductase, EC 1.3.3.6, 1.3.8.7, 1.3.8.8, 1.3.8.9, 1.3.99.-, 1.3.99.13, 1.3.99.3
   H(+) + palmitoyl-CoA + FAD <-> H(+) + FADH2 + (E)-hexadec-2-enoyl-CoA  (intracellular)
   Genes: RPSI07_2822 or RPSI07_1406

2. (S)-3-Hydroxyhexadecanoyl-CoA hydro-lyase, EC 4.2.1.17, 4.2.1.74
   H2O + (E)-hexadec-2-enoyl-CoA <-> (S)-3-hydroxypalmitoyl-CoA  (intracellular)
   Genes: RPSI07_0632 or RPSI07_3106 or RPSI07_mp0572

3. (S)-3-Hydroxyhexadecanoyl-CoA:NAD+ oxidoreductase, EC 1.1.1.211, 1.1.1.35
   H(+) + NADH(2-) + 3-oxopalmitoyl-CoA(4-) <-> NAD(+) + (S)-3-hydroxypalmitoyl-CoA  (intracellular)
   Genes: RPSI07_1802 or RPSI07_2894

4. (S)-3-Hydroxybutanoyl-CoA:NAD+ oxidoreductase, EC 1.1.1.157, 1.1.1.211, 1.1.1.35
   H(+) + NADH(2-) + acetoacetyl-CoA(4-) <-> (S)-3-hydroxybutanoyl-CoA(4-) + NAD(+)  (intracellular)
   Genes: RPSI07_1802 or RPSI07_2894 or RPSI07_1415 or RPSI07_3167

5. (S)-3-Hydroxybutanoyl-CoA hydro-lyase, EC 4.2.1.-, 4.2.1.116, 4.2.1.17, 4.2.1.55
   H2O + crotonoyl-CoA(4-) <-> (S)-3-hydroxybutanoyl-CoA(4-)  (intracellular)
   Genes: RPSI07_0632 or RPSI07_3106 or RPSI07_mp0572 or MetaCyc_GJJ9_3933_MONOMER

6. (S)-hydroxyhexanoyl-CoA:NAD+ oxidoreductase, EC 1.1.1.211, 1.1.1.35
   H(+) + NADH(2-) + 3-oxohexanoyl-CoA <-> (S)-3-hydroxyhexanoyl-CoA + NAD(+)  (intracellular)
   Genes: RPSI07_1802 or RPSI07_2894

7. (S)-Hydroxyhexanoyl-CoA hydro-lyase, EC 4.2.1.-, 4.2.1.17, 4.2.1.74
   H2O + trans-hex-2-enoyl-CoA <-> (S)-3-hydroxyhexanoyl-CoA  (intracellular)
   Genes: RPSI07_0632 or RPSI07_3106 or RPSI07_mp0572

8. (S)-hydroxyoctanoyl-CoA:NAD+ oxidoreductase, EC 1.1.1.211, 1.1.1.35
   H(+) + NADH(2-) + 3-oxooctanoyl-CoA <-> (S)-3-hydroxyoctanoyl-CoA + NAD(+)  (intracellular)
   Genes: RPSI07_1802 or RPSI07_2894

9. (S)-Hydroxyoctanoyl-CoA hydro-lyase, EC 4.2.1.17, 4.2.1.74
   H2O + trans-oct-2-enoyl-CoA <-> (S)-3-hydroxyoctanoyl-CoA  (intracellular)
   Genes: RPSI07_0632 or RPSI07_3106 or RPSI07_mp0572

10. (S)-hydroxydecanoyl-CoA:NAD+ oxidoreductase, EC 1.1.1.211, 1.1.1.35
   H(+) + NADH(2-) + 3-oxodecanoyl-CoA <-> (S)-3-hydroxydecanoyl-CoA + NAD(+)  (intracellular)
   Genes: RPSI07_1802 or RPSI07_2894

11. (S)-Hydroxydecanoyl-CoA hydro-lyase, EC 4.2.1.17, 4.2.1.74
   H2O + trans-dec-2-enoyl-CoA <-> (S)-3-hydroxydecanoyl-CoA  (intracellular)
   Genes: RPSI07_0632 or RPSI07_3106 or RPSI07_mp0572 or MetaCyc_GJJ9_3933_MONOMER

12. (S)-3-hydroxydodecanoyl-CoA:NAD+ oxidoreductase, EC 1.1.1.211, 1.1.1.35
   H(+) + NADH(2-) + 3-oxolauroyl-CoA <-> (S)-3-hydroxylauroyl-CoA + NAD(+)  (intracellular)
   Genes: RPSI07_1802 or RPSI07_2894

13. (S)-3-Hydroxydodecanoyl-CoA hydro-lyase, EC 4.2.1.17, 4.2.1.74
   H2O + trans-dodec-2-enoyl-CoA(4-) <-> (S)-3-hydroxylauroyl-CoA  (intracellular)
   Genes: RPSI07_0632 or RPSI07_3106 or RPSI07_mp0572

14. primary_alcohol:NAD+ oxidoreductase, EC 1.1.1.1, 1.1.1.71
   H(+) + NADH(2-) + aldehyde <-> NAD(+) + a primary alcohol  (intracellular)
   Genes: RPSI07_0355 or RPSI07_1540 or RPSI07_2746 or MetaCyc_GJJ9_4297_MONOMER or MetaCyc_GJJ9_351_MONOMER or MetaCyc_GJJ9_1835_MONOMER or MetaCyc_GJJ9_2792_MONOMER or MetaCyc_GJJ9_4375_MONOMER

15. (S)-3-Hydroxytetradecanoyl-CoA:NAD+ oxidoreductase, EC 1.1.1.211, 1.1.1.35
   H(+) + NADH(2-) + 3-oxotetradecanoyl-CoA <-> (S)-3-hydroxytetradecanoyl-CoA + NAD(+)  (intracellular)
   Genes: RPSI07_1802 or RPSI07_2894

16. (S)-3-Hydroxytetradecanoyl-CoA hydro-lyase, EC 4.2.1.17, 4.2.1.74
   H2O + trans-tetradec-2-enoyl-CoA <-> (S)-3-hydroxytetradecanoyl-CoA  (intracellular)
   Genes: RPSI07_0632 or RPSI07_3106 or RPSI07_mp0572

17. Aldehyde:NAD+ oxidoreductase, EC 1.2.1.3, 1.2.1.5
   H2O + aldehyde + NAD(+) <-> 2 H(+) + NADH(2-) + fatty acid anion  (intracellular)
   Genes: RPSI07_0359 or RPSI07_1122 or RPSI07_3212 or RPSI07_mp1691 or MetaCyc_GJJ9_355_MONOMER or MetaCyc_GJJ9_1128_MONOMER or MetaCyc_GJJ9_1933_MONOMER or MetaCyc_GJJ9_3250_MONOMER or MetaCyc_GJJ9_5075_MONOMER

18. rubredoxin:NAD+ oxidoreductase, EC 1.18.1.1, 1.18.1.3, 1.18.1.4
   H(+) + 2 a reduced rubredoxin + NAD(+) <-> NADH(2-) + 2 an oxidized rubredoxin  (intracellular)
   Genes: RPSI07_2133 or MetaCyc_GJJ9_4640_MONOMER or MetaCyc_GJJ9_4642_MONOMER

19. Decanoyl-CoA:(acceptor) 2,3-oxidoreductase, EC 1.3.3.6, 1.3.8.7, 1.3.8.8, 1.3.99.-, 1.3.99.13, 1.3.99.3
   H(+) + FADH2 + trans-dec-2-enoyl-CoA <-> H(+) + decanoyl-CoA + FAD  (intracellular)
   Genes: RPSI07_2822 or RPSI07_1406

20. Decanoyl-CoA:acetyl-CoA C-acyltransferase, EC 2.3.1.155, 2.3.1.16, 2.3.1.9
   CoA + 3-oxolauroyl-CoA <-> acetyl-CoA(4-) + decanoyl-CoA  (intracellular)
   Genes: RPSI07_2893

21. butanoyl-CoA:acetyl-CoA C-butanoyltransferase, EC 2.3.1.155, 2.3.1.16, 2.3.1.9
   CoA + 3-oxohexanoyl-CoA <-> acetyl-CoA(4-) + butanoyl-CoA  (intracellular)
   Genes: RPSI07_1725 or RPSI07_1730 or RPSI07_1804 or RPSI07_2825 or RPSI07_3138 or RPSI07_2893

22. Hexanoyl-CoA:acetyl-CoA C-acyltransferase, EC 2.3.1.155, 2.3.1.16, 2.3.1.9
   CoA + 3-oxooctanoyl-CoA <-> acetyl-CoA(4-) + hexanoyl-CoA  (intracellular)
   Genes: RPSI07_2893

23. Octanoyl-CoA:acetyl-CoA C-acyltransferase, EC 2.3.1.155, 2.3.1.16, 2.3.1.9
   CoA + 3-oxodecanoyl-CoA <-> acetyl-CoA(4-) + octanoyl-CoA(4-)  (intracellular)
   Genes: RPSI07_2893

24. Lauroyl-CoA:acetyl-CoA C-acyltransferase, EC 2.3.1.155, 2.3.1.16, 2.3.1.9
   CoA + 3-oxotetradecanoyl-CoA <-> acetyl-CoA(4-) + lauroyl-CoA(4-)  (intracellular)
   Genes: RPSI07_2893

25. myristoyl-CoA:acetylCoA C-myristoyltransferase, EC 2.3.1.155, 2.3.1.16, 2.3.1.9
   CoA + 3-oxopalmitoyl-CoA(4-) <-> acetyl-CoA(4-) + myristoyl-CoA(4-)  (intracellular)
   Genes: RPSI07_2893

26. Acetyl-CoA:acetyl-CoA C-acetyltransferase, EC 2.3.1.16, 2.3.1.9
   CoA + acetoacetyl-CoA(4-) <-> 2 acetyl-CoA(4-)  (intracellular)
   Genes: RPSI07_1725 or RPSI07_1730 or RPSI07_1804 or RPSI07_2825 or RPSI07_3138

27. Tetradecanoyl-CoA:(acceptor) 2,3-oxidoreductase, EC 1.3.3.6, 1.3.8.7, 1.3.8.8, 1.3.8.9, 1.3.99.-, 1.3.99.13, 1.3.99.3
   H(+) + myristoyl-CoA(4-) + FAD <-> H(+) + FADH2 + trans-tetradec-2-enoyl-CoA  (intracellular)
   Genes: RPSI07_2822 or RPSI07_1406

28. Lauroyl-CoA:(acceptor) 2,3-oxidoreductase, EC 1.3.3.6, 1.3.8.7, 1.3.8.8, 1.3.99.-, 1.3.99.13, 1.3.99.3
   H(+) + lauroyl-CoA(4-) + FAD <-> H(+) + FADH2 + trans-dodec-2-enoyl-CoA(4-)  (intracellular)
   Genes: RPSI07_2822 or RPSI07_1406

29. Octanoyl-CoA:oxygen 2-oxidoreductase, EC 1.3.3.6, 1.3.8.7, 1.3.8.8, 1.3.99.-, 1.3.99.13, 1.3.99.3
   H(+) + octanoyl-CoA(4-) + FAD <-> H(+) + FADH2 + trans-oct-2-enoyl-CoA  (intracellular)
   Genes: RPSI07_2822 or RPSI07_1406

30. Hexanoyl-CoA:(acceptor) 2,3-oxidoreductase, EC 1.3.3.6, 1.3.8.1, 1.3.8.7, 1.3.8.8, 1.3.99.-, 1.3.99.13, 1.3.99.2, 1.3.99.3
   H(+) + FADH2 + trans-hex-2-enoyl-CoA <-> H(+) + hexanoyl-CoA + FAD  (intracellular)
   Genes: RPSI07_2822 or RPSI07_1406

31. Butanoyl-CoA:oxygen 2-oxidoreductase, EC 1.3.3.6, 1.3.8.1, 1.3.8.7, 1.3.99.-, 1.3.99.2, 1.3.99.3
   H(+) + crotonoyl-CoA(4-) + FADH2 <-> H(+) + butanoyl-CoA + FAD  (intracellular)
   Genes: RPSI07_2822 or RPSI07_1406

32. Glutaryl-CoA:(acceptor) 2,3-oxidoreductase (decarboxylating), EC 1.3.8.6, 1.3.99.7
   H(+) + CO(2) + crotonoyl-CoA(4-) + FADH2 <-> 2 H(+) + glutaryl-CoA(5-) + FAD  (intracellular)
   Genes: RPSI07_2584

33. Long-chain-fatty-acid:[acyl-carrier-protein] ligase (AMP-forming), EC 6.2.1.20
   ATP + oleate + holo-[acyl-carrier protein] <-> diphosphate(3-) + AMP + acyl-[acyl-carrier protein]  (intracellular)
   Genes: MetaCyc_GJJ9_4118_MONOMER

34. Palmitate:CoA ligase (AMP-forming), EC 6.2.1.12, 6.2.1.3
   diphosphate(3-) + AMP + palmitoyl-CoA <-> palmitate + CoA + ATP  (intracellular)
   Genes: RPSI07_0649 or RPSI07_2826 or RPSI07_3313 or MetaCyc_GJJ9_2974_MONOMER

Subsystem: Fatty acid degradation